Thiamine diphosphate biosynthesis in Nocardia uniformis

Class: Cofactor biosynthesis. Proteins placed by automatic annotation (unreviewed entries).

Sub-pathway: 4-amino-2-methyl-5-diphosphomethylpyrimidine from 5-amino-1-(5-phospho-D-ribosyl)imidazole
Step 2 of 3: hydroxymethylpyrimidine kinase (EC 2.7.1.49); phosphooxymethylpyrimidine kinase (EC 2.7.4.7). Genes: thiD (HLB23_37745, A0A849CFE4)
  4-amino-5-hydroxymethyl-2-methylpyrimidine + ATP = 4-amino-2-methyl-5-(phosphooxymethyl)pyrimidine + ADP + H(+) [RHEA:23096]
  4-amino-2-methyl-5-(phosphooxymethyl)pyrimidine + ATP = 4-amino-2-methyl-5-(diphosphooxymethyl)pyrimidine + ADP [RHEA:19893]

Sub-pathway: thiamine phosphate from 4-amino-2-methyl-5-diphosphomethylpyrimidine and 4-methyl-5-(2-phosphoethyl)-thiazole
Step 1 of 1: thiamine phosphate synthase (EC 2.5.1.3). Genes: thiE (HLB23_37655, A0A849CAF1)
  2-[(2R,5Z)-2-carboxy-4-methylthiazol-5(2H)-ylidene]ethyl phosphate + 4-amino-2-methyl-5-(diphosphooxymethyl)pyrimidine + 2 H(+) = thiamine phosphate + CO2 + diphosphate [RHEA:47844]
  4-methyl-5-(2-phosphooxyethyl)-thiazole + 4-amino-2-methyl-5-(diphosphooxymethyl)pyrimidine + H(+) = thiamine phosphate + diphosphate [RHEA:22328]
  2-(2-carboxy-4-methylthiazol-5-yl)ethyl phosphate + 4-amino-2-methyl-5-(diphosphooxymethyl)pyrimidine + 2 H(+) = thiamine phosphate + CO2 + diphosphate [RHEA:47848]

Sub-pathway: thiamine diphosphate from thiamine phosphate
Step 1 of 1: thiamine-phosphate kinase (EC 2.7.4.16). Genes: thiL (HLB23_22670, A0A849CCB5)
  thiamine phosphate + ATP = thiamine diphosphate + ADP [RHEA:15913]

Not placed at a step:
Member: glycine oxidase (EC 1.4.3.19). Genes: thiO (HLB23_37660, A0A849C9M2)
  glycine + O2 + H2O = glyoxylate + H2O2 + NH4(+) [RHEA:11532]
Member: phosphomethylpyrimidine synthase (EC 4.1.99.17). Genes: thiC (HLB23_37775, A0A849CCC8)
  5-amino-1-(5-phospho-beta-D-ribosyl)imidazole + S-adenosyl-L-methionine = 4-amino-2-methyl-5-(phosphooxymethyl)pyrimidine + CO + 5'-deoxyadenosine + formate + L-methionine + 3 H(+) [RHEA:24840]
Member: thiazole synthase (EC 2.8.1.10). Genes: thiG (HLB23_37670, A0A849CFL3)
  [ThiS sulfur-carrier protein]-C-terminal-Gly-aminoethanethioate + 2-iminoacetate + 1-deoxy-D-xylulose 5-phosphate = [ThiS sulfur-carrier protein]-C-terminal Gly-Gly + 2-[(2R,5Z)-2-carboxy-4-methylthiazol-5(2H)-ylidene]ethyl phosphate + 2 H2O + H(+) [RHEA:26297]
